MapMan bin: Chromatin organisation > post-translational histone modification > histone lysine methylation > JmjC group histone demethylase activities > histone demethylase (PKDM7)
Species: Eucalyptus grandis
Database: MapMan bin assignment (PLAZA 5.0)
Identifier: 12.3.3.8.4
Parent bin: Chromatin organisation > post-translational histone modification > histone lysine methylation > JmjC group histone demethylase activities

Genes assigned to this bin (3):
- LOC104428007 (putative lysine-specific demethylase JMJ16)
- LOC104432534 (putative lysine-specific demethylase JMJ16)
- LOC104441241 (lysine-specific demethylase JMJ18)
